Pneumocystis jirovecii (Pneji1)

Carbohydrate-active enzymes of this genome, by CAZy family (JGI protein ids).
Taxonomy ID: 42068
Lineage: cellular organisms; Eukaryota; Opisthokonta; Fungi; Dikarya; Ascomycota; Taphrinomycotina; Pneumocystomycetes; Pneumocystales; Pneumocystaceae; Pneumocystis
PMID: 23269827
Glycoside Hydrolases (GH) in 16 proteins; GlycosylTransferases (GT) in 36 proteins; Carbohydrate-Binding Modules (CBM) in 5 proteins

GH13
  995
  994
GH13+GH133
  2014
GH16
  198
GH31
  2448
GH32
  2847
  2952
GH37
  964
GH47
  416
GH63
  2579
GH72+CBM43
  1564
GH76
  707
GH81
  1705
GH132
  953
GHnc
  2609
GT1
  1758
  2615
GT2
  1593
  1749
GT3
  1829
GT4
  558
  2145
  2190
GT8
  1702
  248
GT20
  579
  1581
GT21
  1352
GT22
  869
  3019
GT24
  1272
GT32
  1468
  2243
GT33
  3053
  1235
GT35
  821
  822
GT39
  3279
  3358
  2992
  2166
GT48
  1563
GT50
  2589
GT57
  463
  2958
  2076
  2959
GT58
  3495
GT59
  1662
  80
GT66
  2587
CBM48
  961
  996
  3116
CBM52
  527